Methionine Metabolism in Anoxybacillus amylolyticus DSM 15939
Subsystem of EMBL GEMs Anoxybacillus amylolyticus DSM 15939, a genome-scale metabolic model of Anoxybacillus amylolyticus DSM 15939. It holds 18 reactions and 11 genes.
The model file names no subsystems; reactions are grouped by the subsystem or pathway that their identifiers have in BiGG, VMH, KEGG or MetaCyc, so a group may be only a fragment of its pathway.

- O2 + 1 2 dihydroxy 3 keto 5 methylthiopentene => Formate + 2-keto-4-methylthiobutyrate in the cytosol. 1 2 dihydroxy 3 keto 5 methylthiopentene dioxygenase  2 keto 4 methylthiobutyrate, encoded by WP_066323381.1.
- Acetyl-CoA + L-Homoserine <=> Coenzyme A + O Acetyl L homoserine in the cytosol. Homoserine O trans acetylase (EC 2.3.1.31), encoded by WP_066322845.1.
- Hydrogen sulfide + O Acetyl L homoserine => Acetate + H+ + L-Homocysteine in the cytosol. O acetylhomoserine  thiol  lyase (EC 2.5.1.49), encoded by WP_066322845.1.
- 5-Methyltetrahydrofolate + L-Homocysteine => H+ + L-Methionine + 5,6,7,8-Tetrahydrofolate in the cytosol. Methionine synthase (EC 2.1.1.13), encoded by WP_066323228.1 or WP_084256518.1.
- ATP + H2O + L-Methionine => S-Adenosyl-L-methionine + Phosphate + Diphosphate in the cytosol. Methionine adenosyltransferase (EC 2.5.1.6), encoded by WP_066327801.1.
- S-Adenosyl-L-methionine + Cytosine <=> S-Adenosyl-L-homocysteine + H+ + 5-Methylcytosine in the cytosol. Cytosine 5 methyltransferase (EC 2.1.1.37), no gene assigned.
- S-Adenosyl-L-homocysteine + H2O => Adenine + S-Ribosyl-L-homocysteine in the cytosol. S-adenosylhomocysteine nucleosidase (EC 3.2.2.9), encoded by WP_066326355.1.
- S-Ribosyl-L-homocysteine => 4,5-dihydroxy-2,3-pentanedione + L-Homocysteine in the cytosol. S-ribosylhomocysteine cleavage enzyme (EC 4.4.1.21), encoded by WP_066327929.1.
- 4,5-dihydroxy-2,3-pentanedione => (2R,4S)-2-methyl-2,4-dihydroxydihydrofuran-3-one in the cytosol. 4,5-dihydroxy-2,3-pentanedione cyclization (spontaneous), spontaneous (no gene).
- H2O + (2R,4S)-2-methyl-2,4-dihydroxydihydrofuran-3-one => (2R,4S)-2-methyl-2,3,3,4-tetrahydroxytetrahydrofuran in the cytosol. (2R,4S)-2-methyl-2,3,3,4-tetrahydroxytetrahydrofuran synthesis (spontaneous), spontaneous (no gene).
- 5-Methyltetrahydrofolate + L-Homocysteine => L-Methionine + 5,6,7,8-Tetrahydrofolate in the cytosol. METS (EC 2.1.1.13), encoded by WP_066323228.1.
- H2O + L-Methionine => 2-Oxobutanoate + Ammonium + Methanethiol in the cytosol. Methionine g lyase (EC 4.4.1.11), encoded by WP_066324336.1.
- L-Homoserine + Succinyl-CoA => Coenzyme A + O-Succinyl-L-homoserine in the cytosol. Homoserine O-succinyltransferase (EC 2.3.1.46), encoded by WP_066327319.1.
- L-Cysteine + O-Succinyl-L-homoserine => L-Cystathionine + H+ + Succinate in the cytosol. O-succinylhomoserine lyase (L-cysteine) (EC 2.5.1.48), encoded by WP_066322845.1.
- L-Cystathionine + H2O => L-Homocysteine + Ammonium + Pyruvate in the cytosol. Cystathionine b-lyase (EC 4.4.1.8), encoded by WP_066322898.1.
- Hydrogen sulfide + O-Succinyl-L-homoserine => L-Homocysteine + Succinate in the cytosol. O succinylhomoserine lyase  H2S (EC 2.5.1.-, 2.5.1.48), encoded by WP_066323328.1.
- Hydrogen sulfide + O-Succinyl-L-homoserine => H+ + L-Homocysteine + Succinate in the cytosol. O-succinylhomoserine lyase (H2S) (EC 2.5.1.48), encoded by WP_066322845.1.
- H2O + O-Succinyl-L-homoserine => 2-Oxobutanoate + H+ + Ammonium + Succinate in the cytosol. O succinylhomoserine lyase  elimination   reversible (EC 4.2.99.9), encoded by WP_066323328.1.

Genes: WP_066326355.1, WP_066322845.1, WP_066322898.1, WP_066323381.1, WP_066327319.1, WP_066327801.1, WP_066324336.1, WP_066323228.1, WP_084256518.1, WP_066327929.1, WP_066323328.1